Path2Models BMID000000141814: Nicotinate and nicotinamide metabolism
Organism: Trypanosoma brucei brucei (strain 927/4 GUTat10.1)
16 reactions and 11 genes.
The model assigns no subsystems; reactions are grouped by the KEGG pathway of their KEGG reaction, so a group may be only a fragment of its pathway. Arrows are two-way because the pipeline did not curate directions.

- Iminoaspartate + glycerone phosphate ⇌ 2 H2O + quinolinate(2-) + phosphate in the intracellular. glycerone phosphate:iminosuccinate alkyltransferase (cyclizing) (EC 2.5.1.72), no gene assigned.
- 2 H(+) + 5-phosphoribosyl diphosphate + quinolinate(2-) ⇌ diphosphate(3-) + CO(2) + nicotinate beta-D-ribonucleotide in the intracellular. Nicotinate-nucleotide:pyrophosphate phosphoribosyltransferase (carboxylating) (EC 2.4.2.19), no gene assigned.
- H(+) + nicotinate beta-D-ribonucleotide + ATP ⇌ diphosphate(3-) + deamido-NAD(2-) in the intracellular. ATP:nicotinamide-nucleotide adenylyltransferase (EC 2.7.7.1, 2.7.7.18), encoded by Tb927_5_2640.
- H2O + ATP + deamido-NAD(2-) + L-glutamine zwitterion ⇌ H(+) + diphosphate(3-) + AMP + NAD(+) + L-glutamate in the intracellular. Deamido-NAD+:L-glutamine amido-ligase (AMP-forming) (EC 6.3.1.5, 6.3.5.1), encoded by Tb11_01_6500 or MetaCyc_TB11_01_6500_MONOMER.
- H(+) + ATP + beta-nicotinamide D-ribonucleotide ⇌ diphosphate(3-) + NAD(+) in the intracellular. ATP:nicotinamide-nucleotide adenylyltransferase (EC 2.7.7.1, 2.7.7.18), encoded by Tb927_5_2640.
- H(+) + NADP(+) + ADP ⇌ ATP + NAD(+) in the intracellular. ATP:NAD+ 2'-phosphotransferase (EC 2.7.1.23), encoded by Tb927_7_5080 or MetaCyc_TB927_7_5080_MONOMER.
- H2O + NAD(+) ⇌ H(+) + nicotinamide + ADP-D-ribose in the intracellular. NAD nucleosidase, mitochondrial (EC 3.2.2.5, 3.2.2.6, 3.5.1.-), encoded by Tb927_7_1690.
- H(+) + nicotinamide + beta-D-ribose ⇌ beta-nicotinamide D-riboside + H2O in the intracellular. N-ribosylnicotinamide ribohydrolase (EC 3.2.2.1, 3.2.2.3), encoded by Tb927_3_2960 or Tb927_7_4570.
- H2O + nicotinamide ⇌ NH4(+) + nicotinate in the intracellular. Nicotinamide amidohydrolase (EC 3.5.1.19), encoded by MetaCyc_TB09_160_2600_MONOMER.
- H(+) + nicotinate + 5-phosphoribosyl diphosphate ⇌ diphosphate(3-) + nicotinate beta-D-ribonucleotide in the intracellular. Nicotinate D-ribonucleotide:diphosphate phosphoribosyltransferase (EC 2.4.2.11), encoded by Tb10_26_0320 or MetaCyc_TB10_26_0320_MONOMER.
- H2O + beta-nicotinamide D-ribonucleotide ⇌ NH4(+) + nicotinate beta-D-ribonucleotide in the intracellular. Nicotinamide-D-ribonucleotide amidohydrolase (EC 3.5.1.42), no gene assigned.
- H(+) + diphosphate(3-) + AMP + NAD(+) ⇌ NH4(+) + ATP + deamido-NAD(2-) in the intracellular. deamido-NAD+:ammonia ligase (AMP-forming) (EC 6.3.1.5, 6.3.5.1), encoded by Tb11_01_6500 or MetaCyc_TB11_01_6500_MONOMER.
- H2O + beta-nicotinamide D-ribonucleotide ⇌ H(+) + nicotinamide + D-ribose 5-phosphate in the intracellular. Nicotinamide D-ribonucleotide phosphoribohydrolase (EC 3.2.2.14), no gene assigned.
- NADPH + NAD(+) ⇌ NADH(2-) + NADP(+) in the intracellular. NADPH:NAD+ oxidoreductase (EC 1.6.1.1, 1.6.1.2), encoded by Tb927_7_5080.
- H2O + NAD(+) ⇌ 2 H(+) + AMP + beta-nicotinamide D-ribonucleotide in the intracellular. NAD+ phosphohydrolase (EC 3.6.1.22, 3.6.1.9, 6.5.1.2), no gene assigned.
- H(+) + hydrogen peroxide + Iminoaspartate ⇌ dioxygen + L-aspartate(1-) in the intracellular. L-aspartate:oxygen oxidoreductase (EC 1.4.3.16), no gene assigned.

Genes: Tb927_5_2640, Tb11_01_6500, MetaCyc_TB11_01_6500_MONOMER, Tb10_26_0320, MetaCyc_TB10_26_0320_MONOMER, Tb927_3_2960, Tb927_7_4570, Tb927_7_5080, MetaCyc_TB927_7_5080_MONOMER, Tb927_7_1690, MetaCyc_TB09_160_2600_MONOMER